XMP biosynthesis via salvage pathway in Halalkalibacter akibai JCM 9157

Class: Purine metabolism. Proteins placed by automatic annotation (unreviewed entries).

Sub-pathway: XMP from xanthine
Step 1 of 1: xanthine phosphoribosyltransferase (EC 2.4.2.22). Genes: xpt (JCM9157_555, W4QN71)
  XMP + diphosphate = xanthine + 5-phospho-alpha-D-ribose 1-diphosphate [RHEA:10800]
